One subsystem of EMBL GEMs Myxococcus fulvus HW 1, a genome-scale metabolic model of Myxococcus fulvus HW 1: 32 reactions and 35 genes.
The model file names no subsystems; reactions are grouped by the subsystem or pathway that their identifiers have in BiGG, VMH, KEGG or MetaCyc, so a group may be only a fragment of its pathway.

reaction | equation | compartment | EC | gene rule | PMID
Arsenate reductase | Arsenate + 2 Reduced glutathione → Arsenite + Oxidized glutathione + H2O | cytosol | 1.20.4.1 | WP_013941949.1 | -
Chloride transport out via proton antiport (2:1) (periplasm) | H+ [cytosol] + 2 Chloride [periplasm] → 2 Chloride [cytosol] + H+ [periplasm] | several | - | WP_043712794.1 | -
Enterochelin Esterase | Enterochelin + 3 H2O → 3 2,3-dihydroxybenzoylserine + 3 H+ | cytosol | 3.1.1 | WP_013935943.1 or WP_013935951.1 | -
FMNH2-dependent monooxygenase (butanesulfonate) | Butanesulfonate + Reduced FMN + O2 → Butanal + FMN + H+ + H2O + Sulfite | cytosol | 1.14.14.5 | - | -
Enterochelin transport (secretion periplasm) | Enterochelin [periplasm] + H+ [periplasm] → H+ [cytosol] + Enterochelin [extracellular space] | several | - | - | -
Magnesium (Mg+2) ABC transporter (ubtake, periplasm) | ATP [cytosol] + H2O [cytosol] + Magnesium [periplasm] → ADP [cytosol] + H+ [cytosol] + Magnesium [cytosol] + Phosphate [cytosol] | several | 3.6.3.2 | WP_013936439.1 or WP_013940213.1 or WP_043710239.1 | -
Molybdate transport via ABC system (periplasm) | ATP [cytosol] + H2O [cytosol] + Molybdate [periplasm] → ADP [cytosol] + H+ [cytosol] + Molybdate [cytosol] + Phosphate [cytosol] | several | 3.6.3.29 | (WP_013937723.1 and WP_013937724.1 and WP_013937725.1) or (WP_013941381.1 and WP_013941384.1 and WP_043711763.1 and WP_043713548.1) | -
Sodium proton antiporter (H:NA is 2) (periplasm) | Sodium [cytosol] + 2 H+ [periplasm] → 2 H+ [cytosol] + Sodium [periplasm] | several | - | WP_013938255.1 | -
Sodium transport out via proton antiport (cytoplasm to periplasm) | Sodium [cytosol] + H+ [periplasm] → H+ [cytosol] + Sodium [periplasm] | several | - | WP_013941661.1 or WP_043709789.1 or WP_050989195.1 | -
Ammonia reversible transport (periplasm) | Ammonium [periplasm] ⇌ Ammonium [cytosol] | several | - | WP_013938166.1 (can also be spontaneous) | -
Nickle (Ni+2) transport out via proton antiport (periplasm) | Nickel [cytosol] + H+ [periplasm] → H+ [cytosol] + Nickel [periplasm] | several | - | WP_043711127.1 or WP_043713151.1 | -
Phosphate reversible transport via symport (periplasm) | H+ [periplasm] + Phosphate [periplasm] ⇌ H+ [cytosol] + Phosphate [cytosol] | several | - | WP_013938865.1 | -
Sulfate transport in via proton symport (periplasm to cytoplasm) | H+ [periplasm] + Sulfate [periplasm] → H+ [cytosol] + Sulfate [cytosol] | several | - | WP_063747619.1 | -
Sulfate transport via ABC system (periplasm) | ATP [cytosol] + H2O [cytosol] + Sulfate [periplasm] → ADP [cytosol] + H+ [cytosol] + Phosphate [cytosol] + Sulfate [cytosol] | several | 3.6.3.25 | (WP_013937723.1 and WP_013937724.1 and WP_013937725.1) or (WP_013941381.1 and WP_013941384.1 and WP_043711763.1 and WP_043713548.1) | -
Thiosulfate transport via ABC system (periplasm) | ATP [cytosol] + H2O [cytosol] + Thiosulfate [periplasm] → ADP [cytosol] + H+ [cytosol] + Phosphate [cytosol] + Thiosulfate [cytosol] | several | 3.6.3.25 | WP_013941381.1 and WP_013941384.1 and WP_043711763.1 and WP_043713548.1 | -
Cadmium (Cd+2) transport out via proton antiport (periplasm) | Cadmium [cytosol] + H+ [periplasm] → H+ [cytosol] + Cadmium [periplasm] | several | - | WP_043711127.1 or WP_043713151.1 | -
Cadmium (+2) transport in via permease (no H+) | Cadmium [periplasm] → Cadmium [cytosol] | several | - | WP_082207240.1 | -
Cobalt (Co+2) ABC transporter (periplasm) | ATP [cytosol] + Co2+ [cytosol] + H2O [cytosol] → ADP [cytosol] + H+ [cytosol] + Phosphate [cytosol] + Co2+ [periplasm] | several | - | WP_013935137.1 | -
Cobalt transport in via permease (no H+) | Co2+ [periplasm] → Co2+ [cytosol] | several | - | WP_082207240.1 | -
Cobalt (Co+2) transport out via proton antiport (periplasm) | Co2+ [cytosol] + H+ [periplasm] → H+ [cytosol] + Co2+ [periplasm] | several | - | WP_043711127.1 or WP_043713151.1 | -
Copper (Cu+2) ABC transporter (periplasm) | ATP [cytosol] + Cu2+ [cytosol] + H2O [cytosol] → ADP [cytosol] + H+ [cytosol] + Phosphate [cytosol] + Cu2+ [periplasm] | several | 3.6.3.4 | WP_086007128.1 | -
Copper transport in via permease (no H+) | Cu2+ [periplasm] → Cu2+ [cytosol] | several | - | WP_082207240.1 | -
Iron (II) transport via ABC system (periplasm) | ATP [cytosol] + H2O [cytosol] + Fe2+ [periplasm] → ADP [cytosol] + Fe2+ [cytosol] + H+ [cytosol] + Phosphate [cytosol] | several | - | WP_013938103.1 | -
Iron (Fe+2) transport out via proton antiport (periplasm) | Fe2+ [cytosol] + H+ [periplasm] → H+ [cytosol] + Fe2+ [periplasm] | several | - | WP_043713151.1 | -
Iron (+2) transport in via permease (no H+) | Fe2+ [periplasm] → Fe2+ [cytosol] | several | - | WP_082207240.1 | -
Potassium transport in via proton symport (periplasm) | H+ [periplasm] + Potassium [periplasm] → H+ [cytosol] + Potassium [cytosol] | several | - | WP_043709558.1 or WP_043712862.1 | -
Potassium transport out via proton antiport (periplasm) | Potassium [cytosol] + H+ [periplasm] → H+ [cytosol] + Potassium [periplasm] | several | - | WP_013937573.1 or WP_013940732.1 or WP_043709789.1 or WP_043710656.1 or WP_050989195.1 | -
Manganese (Mn+2) transport out via proton antiport (periplasm) | Mn2+ [cytosol] + H+ [periplasm] → H+ [cytosol] + Mn2+ [periplasm] | several | - | WP_043711127.1 or WP_043713151.1 | -
Manganese transport in via permease (no H+) | Mn2+ [periplasm] → Mn2+ [cytosol] | several | - | WP_082207240.1 | -
Zinc (Zn+2) transport out via proton antiport (periplasm) | Zinc [cytosol] + H+ [periplasm] → H+ [cytosol] + Zinc [periplasm] | several | - | WP_043711127.1 or WP_043713151.1 | -
Zinc transport in via permease (no H+) | Zinc [periplasm] → Zinc [cytosol] | several | - | WP_082207240.1 | -
Zinc (Zn+2) transport via ABC system (periplasm) | ATP [cytosol] + H2O [cytosol] + Zinc [periplasm] → ADP [cytosol] + H+ [cytosol] + Phosphate [cytosol] + Zinc [cytosol] | several | 3.6.3.5 | WP_013939519.1 and WP_013939522.1 and WP_013940602.1 | -

Genes: WP_013941949.1, WP_043711127.1, WP_043713151.1, WP_082207240.1, WP_043712794.1, WP_013935137.1, WP_086007128.1, WP_013935943.1, WP_013935951.1, WP_013938103.1, WP_043709558.1, WP_043712862.1, WP_013937573.1, WP_013940732.1, WP_043709789.1, WP_043710656.1, WP_050989195.1, WP_013936439.1, WP_013940213.1, WP_043710239.1, WP_013937723.1, WP_013937724.1, WP_013937725.1, WP_013941381.1, WP_013941384.1, WP_043711763.1, WP_043713548.1, WP_013938255.1, WP_013941661.1, WP_013938166.1, WP_013938865.1, WP_063747619.1, WP_013939519.1, WP_013939522.1, WP_013940602.1

Subsystem: Inorganic Ion Transport and Metabolism